Organism: Brachypodium distachyon
Source: MapMan bin assignment (PLAZA 5.0)

Genes assigned to this bin (4):
- LOC100846545 (protein disulfide-isomerase)
- LOC100823041 (protein disulfide isomerase-like 1-5)
- LOC100842556 (protein disulfide isomerase-like 1-4)
- LOC100839875 (protein disulfide isomerase-like 1-2)

MapMan bin: Protein modification > cysteine disulfide formation > endoplasmic reticulum > protein disulfide isomerase (PDI-L)
Identifier: 18.12.1.4
Parent bin: Protein modification > cysteine disulfide formation > endoplasmic reticulum
